Regulon: ORGLA06G0073000 targets
Species: Oryza glaberrima
Database: PlantRegMap
Method: promoter motif matches that lie in conserved elements or pass the FunTFBS conservation filter

Targets with a functional binding site (FunTFBS) (38):
EPlOGLG00000002573, EPlOGLG00000003767, EPlOGLG00000004352, EPlOGLG00000006409, EPlOGLG00000006678, EPlOGLG00000008172, EPlOGLG00000013594, EPlOGLG00000016738, EPlOGLG00000019274, EPlOGLG00000022371, EPlOGLG00000024243, EPlOGLG00000030789, EPlOGLG00000033935, EPlOGLG00000034938, EPlOGLG00000038864, ORGLA01G0182300, ORGLA01G0260100, ORGLA01G0309300, ORGLA02G0054100, ORGLA02G0325000, ORGLA02G0325100, ORGLA03G0136700, ORGLA03G0236500, ORGLA04G0001100, ORGLA04G0109700,
ORGLA04G0192600, ORGLA04G0212400, ORGLA05G0034300, ORGLA05G0098900, ORGLA05G0149600, ORGLA06G0027500, ORGLA06G0130300, ORGLA07G0028300, ORGLA07G0211900, ORGLA08G0028500, ORGLA08G0063900, ORGLA08G0160000, ORGLA11G0151700

Targets with a motif in a conserved element (299):
ORGLA09G0026700, ORGLA06G0074000, ORGLA09G0006100, EPlOGLG00000008211, ORGLA10G0039600, ORGLA12G0162500, ORGLA06G0050800, EPlOGLG00000020486, ORGLA06G0099200, ORGLA08G0092000, EPlOGLG00000025612, ORGLA02G0017700, ORGLA08G0217600, ORGLA06G0249800, EPlOGLG00000008476, EPlOGLG00000010286, ORGLA08G0018000, ORGLA12G0127200, EPlOGLG00000001621, EPlOGLG00000028266, ORGLA03G0151800, ORGLA01G0405100, ORGLA02G0042700, ORGLA09G0152100, ORGLA08G0235700,
ORGLA12G0182800, EPlOGLG00000008313, EPlOGLG00000016849, EPlOGLG00000037062, ORGLA02G0049200, EPlOGLG00000033082, EPlOGLG00000020807, EPlOGLG00000008081, EPlOGLG00000016814, ORGLA10G0160300, EPlOGLG00000013742, EPlOGLG00000036484, EPlOGLG00000000131, ORGLA07G0105800, ORGLA06G0069700, ORGLA03G0415100, ORGLA03G0150600, EPlOGLG00000028543, ORGLA02G0162500, EPlOGLG00000003799, ORGLA07G0236700, ORGLA07G0163900, ORGLA02G0122700, EPlOGLG00000036401, EPlOGLG00000011766,
EPlOGLG00000004511, ORGLA01G0394500, ORGLA06G0108400, EPlOGLG00000010557, ORGLA12G0105700, EPlOGLG00000008428, ORGLA01G0080600, ORGLA09G0148600, ORGLA08G0103400, EPlOGLG00000019484, ORGLA02G0191400, ORGLA03G0153800, EPlOGLG00000029086, EPlOGLG00000037452, EPlOGLG00000024313, EPlOGLG00000013739, ORGLA06G0201500, EPlOGLG00000034933, ORGLA12G0203400, ORGLA09G0088000, EPlOGLG00000001421, ORGLA01G0266500, EPlOGLG00000006661, ORGLA12G0203100, EPlOGLG00000029234,
EPlOGLG00000031727, EPlOGLG00000020488, EPlOGLG00000037041, EPlOGLG00000027797, ORGLA06G0213800, ORGLA06G0081700, ORGLA05G0203500, ORGLA04G0254200, ORGLA05G0237900, EPlOGLG00000035955, ORGLA12G0045100, ORGLA03G0368800, ORGLA01G0245000, EPlOGLG00000029053, ORGLA06G0011100, EPlOGLG00000037735, ORGLA06G0055200, EPlOGLG00000019312, EPlOGLG00000000058, EPlOGLG00000016864, ORGLA06G0049900, ORGLA05G0243400, ORGLA08G0008500, ORGLA01G0325500, EPlOGLG00000011830,
ORGLA07G0021500, EPlOGLG00000014807, EPlOGLG00000012575, EPlOGLG00000011228, EPlOGLG00000026473, EPlOGLG00000024295, ORGLA02G0014400, ORGLA05G0037900, EPlOGLG00000026122, EPlOGLG00000029529, ORGLA04G0202400, ORGLA10G0134600, ORGLA05G0187100, ORGLA06G0130100, ORGLA05G0001400, ORGLA04G0166600, EPlOGLG00000013205, EPlOGLG00000035602, ORGLA02G0129400, ORGLA03G0339400, EPlOGLG00000008116, ORGLA09G0141900, ORGLA04G0106000, ORGLA03G0322500, ORGLA07G0093400,
EPlOGLG00000028263, ORGLA01G0253200, ORGLA09G0035200, ORGLA11G0142800, EPlOGLG00000002984, ORGLA02G0143400, EPlOGLG00000027578, EPlOGLG00000000171, ORGLA04G0246900, ORGLA08G0074500, EPlOGLG00000013482, ORGLA09G0048200, ORGLA03G0181200, EPlOGLG00000000036, ORGLA03G0233600, ORGLA08G0156200, ORGLA07G0257500, EPlOGLG00000029384, EPlOGLG00000023596, ORGLA08G0004900, EPlOGLG00000019336, EPlOGLG00000021032, ORGLA06G0168100, EPlOGLG00000037035, ORGLA12G0097700,
EPlOGLG00000030309, ORGLA11G0031800, ORGLA01G0123800, ORGLA07G0161500, ORGLA09G0110200, ORGLA05G0165800, ORGLA01G0366900, ORGLA06G0088400, EPlOGLG00000036422, ORGLA01G0285900, EPlOGLG00000027713, EPlOGLG00000002410, ORGLA01G0295600, ORGLA02G0126200, ORGLA08G0138400, EPlOGLG00000035954, ORGLA01G0355400, EPlOGLG00000027781, ORGLA07G0050600, EPlOGLG00000022552, ORGLA02G0099600, EPlOGLG00000024987, ORGLA07G0042300, ORGLA07G0159000, ORGLA06G0211200,
ORGLA03G0310200, ORGLA07G0242800, EPlOGLG00000014391, ORGLA09G0040800, ORGLA02G0302600, ORGLA04G0005000, EPlOGLG00000030780, EPlOGLG00000021201, ORGLA01G0108100, ORGLA08G0032600, ORGLA11G0049200, ORGLA11G0176000, ORGLA06G0162400, EPlOGLG00000023595, ORGLA08G0074400, ORGLA10G0125200, ORGLA03G0079500, EPlOGLG00000041070, EPlOGLG00000032094, ORGLA07G0244200, EPlOGLG00000015749, EPlOGLG00000010254, ORGLA10G0030300, EPlOGLG00000017072, EPlOGLG00000020791,
ORGLA03G0383400, ORGLA03G0367500, EPlOGLG00000020163, EPlOGLG00000017663, ORGLA06G0040000, ORGLA06G0099500, ORGLA11G0041300, ORGLA03G0298100, EPlOGLG00000013036, ORGLA07G0194400, EPlOGLG00000016603, ORGLA01G0204200, ORGLA01G0188100, ORGLA03G0124000, EPlOGLG00000030420, ORGLA11G0121300, EPlOGLG00000020426, EPlOGLG00000039142, ORGLA02G0178800, ORGLA02G0199600, ORGLA08G0066300, EPlOGLG00000040684, EPlOGLG00000000152, ORGLA11G0108500, EPlOGLG00000007281,
EPlOGLG00000023436, EPlOGLG00000038919, ORGLA07G0045900, EPlOGLG00000005885, ORGLA07G0076600, EPlOGLG00000032703, EPlOGLG00000037334, EPlOGLG00000029260, ORGLA01G0281300, ORGLA04G0102400, ORGLA09G0161500, EPlOGLG00000035881, EPlOGLG00000010421, ORGLA05G0139200, EPlOGLG00000037668, ORGLA02G0263300, ORGLA05G0042000, ORGLA05G0036900, ORGLA03G0140400, EPlOGLG00000030662, ORGLA07G0243200, ORGLA05G0039600, ORGLA07G0172100, EPlOGLG00000031932, ORGLA03G0166300,
EPlOGLG00000039928, EPlOGLG00000013436, ORGLA01G0370500, ORGLA12G0047100, ORGLA09G0058000, EPlOGLG00000007889, ORGLA02G0193400, ORGLA07G0127500, ORGLA03G0377400, ORGLA12G0071700, EPlOGLG00000031542, EPlOGLG00000031409, ORGLA07G0041400, ORGLA12G0161200, ORGLA04G0132200, EPlOGLG00000034252, EPlOGLG00000003479, EPlOGLG00000006954, EPlOGLG00000003529, EPlOGLG00000028737, ORGLA01G0163900, EPlOGLG00000024999, EPlOGLG00000015698, ORGLA01G0280700, EPlOGLG00000036402,
EPlOGLG00000022015, EPlOGLG00000030599, EPlOGLG00000000105, ORGLA03G0063700, ORGLA03G0006400, EPlOGLG00000038826, ORGLA05G0011200, ORGLA07G0129600, EPlOGLG00000019650, EPlOGLG00000033566, ORGLA05G0098000, ORGLA05G0041400, EPlOGLG00000035744, EPlOGLG00000021289, EPlOGLG00000039627, ORGLA06G0210900, ORGLA02G0212600, ORGLA04G0244100, ORGLA03G0137800, EPlOGLG00000029916, ORGLA08G0144500, EPlOGLG00000027882, EPlOGLG00000014133, ORGLA05G0198300
